A KEGG organism pathway
Organism: Ictalurus punctatus (channel catfish) (Eukaryotes > Animals > Fishes > Siluriformes)
Derived from the reference map by orthology, which does not show that the pathway is active here.

Genes:
- pold1 (108258964): DNA polymerase delta catalytic subunit [K02327; EC 2.7.7.7]
- pold2 (108265571): DNA polymerase delta subunit 2 [K02328]
- ssbp1 (108280094): single-stranded DNA-binding protein, mitochondrial [K03111]
- pold3 (108279375): DNA polymerase delta subunit 3 isoform X1 [K03504]
- pold4 (108262805): DNA polymerase delta subunit 4 [K03505]
- pcna (100304636): proliferating cell nuclear antigen [K04802]
- rpa1 (108277964): replication protein A 70 kDa DNA-binding subunit [K07466]
- mlh1 (108263029): DNA mismatch repair protein Mlh1 isoform X2 [K08734]
- msh2 (108274345): DNA mismatch repair protein Msh2 [K08735]
- msh3 (108255996): DNA mismatch repair protein Msh3 isoform X1 [K08736]
- msh6 (108263456): DNA mismatch repair protein Msh6 [K08737]
- mlh3 (108275968): DNA mismatch repair protein Mlh3 [K08739]
- rpa2 (108269426): replication protein A 32 kDa subunit [K10739]
- 108272412: replication protein A 32 kDa subunit isoform X1 [K10739]
- rpa3 (100528771): replication protein A 14 kDa subunit [K10740]
- exo1 (108270107): exonuclease 1 isoform X1 [K10746; EC 3.1.-.-]
- lig1 (108261058): DNA ligase 1 isoform X3 [K10747; EC 6.5.1.1, 6.5.1.6, 6.5.1.7]
- rfc1 (108260965): replication factor C subunit 1 isoform X1 [K10754]
- rfc4 (100528341): replication factor C subunit 4 [K10755]
- rfc2 (108278463): replication factor C subunit 2 isoform X1 [K10755]
- rfc3 (100528456): replication factor C subunit 3 [K10756]
- rfc5 (108255891): replication factor C subunit 5 isoform X1 [K10756]
- pms2 (108273654): mismatch repair endonuclease PMS2 [K10858]

The pathway described above: Mismatch repair - Ictalurus punctatus (channel catfish)
KEGG pathway ipu03430
Class: Genetic Information Processing > Replication and repair

DNA mismatch repair (MMR) is a highly conserved biological pathway that plays a key role in maintaining genomic stability. MMR corrects DNA mismatches generated during DNA replication, thereby preventing mutations from becoming permanent in dividing cells. MMR also suppresses homologous recombination and was recently shown to play a role in DNA damage signaling. Defects in MMR are associated with genome-wide instability, predisposition to certain types of cancer including HNPCC, resistance to certain chemotherapeutic agents, and abnormalities in meiosis and sterility in mammalian systems. The Escherichia coli MMR pathway has been extensively studied and is well characterized. In E. coli, the mismatch-activated MutS-MutL-ATP complex licenses MutH to incise the nearest unmethylated GATC sequence. UvrD and an exonuclease generate a gap. This gap is filled by pol III and DNA ligase. The GATC sites are then methylated by Dam. Several human MMR proteins have been identified based on their homology to E. coli MMR proteins. These include human homologs of MutS and MutL. Although E. coli MutS and MutL proteins are homodimers, human MutS and MutL homologs are heterodimers. The role of hemimethylated dGATC sites as a signal for strand discrimination is not conserved from E. coli to human. Human MMR is presumed to be nick-directed in vivo, and is thought to discriminate daughter and template strands using a strand-specific nick.
